Propanoate metabolism - Aeribacillus composti
KEGG pathway acop00640
Organism: Aeribacillus composti (Prokaryotes > Bacteria > Bacilli > Aeribacillus)
Derived from the reference map by orthology, which does not show that the pathway is active here.
Class: Metabolism > Carbohydrate metabolism

Reactions:
- 3-Oxopropanoate => Acetyl-CoA. 3-Oxopropanoate + CoA + NAD+ <=> Acetyl-CoA + CO2 + NADH + H+ (R00705, EC 1.2.1.18, 1.2.1.27). Catalysed by malonate-semialdehyde dehydrogenase (acetylating) / methylmalonate-semialdehyde dehydrogenase: iolA (RI196_02190).
- 3-Oxopropanoate => Acetyl-CoA. 3-Oxopropanoate + CoA + NADP+ <=> Acetyl-CoA + CO2 + NADPH + H+ (R00706, EC 1.2.1.18). Catalysed by malonate-semialdehyde dehydrogenase (acetylating) / methylmalonate-semialdehyde dehydrogenase: iolA.
- 2-Methylcitrate => (Z)-But-2-ene-1,2,3-tricarboxylate. 2-Methylcitrate <=> (Z)-But-2-ene-1,2,3-tricarboxylate + H2O (R04424, EC 4.2.1.79). Catalysed by 2-methylcitrate dehydratase: RI196_08740.
- (2S,3R)-3-Hydroxybutane-1,2,3-tricarboxylate <=> Succinate. (2S,3R)-3-Hydroxybutane-1,2,3-tricarboxylate <=> Pyruvate + Succinate (R00409, EC 4.1.3.30). Catalysed by methylisocitrate lyase: prpB (RI196_08735).
- Propanoyl-CoA <=> Propionyladenylate. Propionyladenylate + CoA <=> AMP + Propanoyl-CoA (R00926, EC 6.2.1.1). Catalysed by acetyl-CoA synthetase: acsA (RI196_14220).
- Propionyladenylate <=> Propanoate. ATP + Propanoate <=> Diphosphate + Propionyladenylate (R01354, EC 6.2.1.1). Catalysed by acetyl-CoA synthetase: acsA.
- Propanoyl phosphate <=> Propanoyl-CoA. Propanoyl-CoA + Orthophosphate <=> Propanoyl phosphate + CoA (R00921, EC 2.3.1.8). Catalysed by phosphate acetyltransferase: pta (RI196_17745).
- Thiamin diphosphate + 2-Oxobutanoate => 2-(alpha-Hydroxypropyl)thiamine diphosphate. 2-Oxobutanoate + Thiamin diphosphate <=> 2-(alpha-Hydroxypropyl)thiamine diphosphate + CO2 (R10996, EC 1.2.4.4). Catalysed by 2-oxoisovalerate dehydrogenase E1 component subunit alpha: RI196_12350; 2-oxoisovalerate dehydrogenase E1 component subunit beta: RI196_12345.
- 2-(alpha-Hydroxypropyl)thiamine diphosphate + Enzyme N6-(lipoyl)lysine <=> Enzyme N6-(S-propyldihydrolipoyl)lysine + Thiamin diphosphate (R10997, EC 1.2.4.4). Catalysed by 2-oxoisovalerate dehydrogenase E1 component subunit alpha: RI196_12350; 2-oxoisovalerate dehydrogenase E1 component subunit beta: RI196_12345.
- Enzyme N6-(S-propyldihydrolipoyl)lysine => Enzyme N6-(dihydrolipoyl)lysine + Propanoyl-CoA. Propanoyl-CoA + Enzyme N6-(dihydrolipoyl)lysine <=> CoA + Enzyme N6-(S-propyldihydrolipoyl)lysine (R10998, EC 2.3.1.168). Catalysed by 2-oxoisovalerate dehydrogenase E2 component (dihydrolipoyl transacylase): RI196_12340.
- Enzyme N6-(dihydrolipoyl)lysine => Enzyme N6-(lipoyl)lysine. Enzyme N6-(dihydrolipoyl)lysine + NAD+ <=> Enzyme N6-(lipoyl)lysine + NADH + H+ (R07618, EC 1.8.1.4). Catalysed by dihydrolipoyl dehydrogenase: lpdA (RI196_12355), lpdA (RI196_02560), lpdA (RI196_08050).
- Propanoate <=> Propanoyl phosphate. ATP + Propanoate <=> ADP + Propanoyl phosphate (R01353, EC 2.7.2.1). Catalysed by acetate kinase: RI196_13955.
- Propenoyl-CoA => Propanoyl-CoA. Propanoyl-CoA + NADP+ <=> Propenoyl-CoA + NADPH + H+ (R00919, EC 1.3.1.-). Catalysed by acrylyl-CoA reductase (NADPH): RI196_02920.
- beta-Alanine <=> 3-Oxopropanoate. beta-Alanine + 2-Oxoglutarate <=> 3-Oxopropanoate + L-Glutamate (R00908, EC 2.6.1.19). Catalysed by 4-aminobutyrate aminotransferase / (S)-3-amino-2-methylpropionate transaminase / 5-aminovalerate transaminase: gabT (RI196_17130).
- Acetyl-CoA => Malonyl-CoA. ATP + Acetyl-CoA + HCO3- <=> ADP + Orthophosphate + Malonyl-CoA (R00742, EC 6.4.1.2). Catalysed by acetyl-CoA carboxylase, biotin carboxylase subunit: accC (RI196_12430), RI196_09155, accC (RI196_10150); acetyl-CoA carboxylase carboxyl transferase subunit alpha: accA (RI196_13875); acetyl-CoA carboxylase carboxyl transferase subunit beta: accD (RI196_13880); acetyl-CoA carboxylase biotin carboxyl carrier protein: accB (RI196_12435), RI196_09160, RI196_10155.
- (S)-Methylmalonate semialdehyde => Propanoyl-CoA. (S)-Methylmalonate semialdehyde + CoA + NAD+ <=> Propanoyl-CoA + CO2 + NADH + H+ (R00935, EC 1.2.1.27). Catalysed by malonate-semialdehyde dehydrogenase (acetylating) / methylmalonate-semialdehyde dehydrogenase: iolA.
- Succinate <=> Succinyl-CoA. ATP + Succinate + CoA <=> ADP + Orthophosphate + Succinyl-CoA (R00405, EC 6.2.1.5). Catalysed by succinyl-CoA synthetase alpha subunit: sucD (RI196_10805); succinyl-CoA synthetase beta subunit: sucC (RI196_10810).
- 2-Hydroxybutanoic acid <=> 2-Oxobutanoate. 2-Hydroxybutanoic acid + NAD+ <=> 2-Oxobutanoate + NADH + H+ (R01000, EC 1.1.1.27). Catalysed by L-lactate dehydrogenase: RI196_18255.
- Glycerone phosphate => Methylglyoxal. Glycerone phosphate <=> Methylglyoxal + Orthophosphate (R01016, EC 4.2.3.3). Catalysed by methylglyoxal synthase: mgsA (RI196_11560).
- Hydroxyacetone => Propane-1,2-diol. Propane-1,2-diol + NAD+ <=> Hydroxyacetone + NADH + H+ (R10717, EC 1.1.1.6). Catalysed by glycerol dehydrogenase: RI196_14715.
- (S)-Lactaldehyde <=> Methylglyoxal. (S)-Lactaldehyde + NADP+ <=> Methylglyoxal + NADPH + H+ (R02260, EC 1.1.1.283). Catalysed by methylglyoxal/glyoxal reductase: RI196_14665.
- (S)-Lactaldehyde <=> Methylglyoxal. (S)-Lactaldehyde + NAD+ <=> Methylglyoxal + NADH + H+ (R10715, EC 1.1.1.6). Catalysed by glycerol dehydrogenase: RI196_14715.

Modules complete in this genome:
- Methylcitrate cycle (M00982)
